Pathway: Viral life cycle - HIV-1 - Microbacterium schleiferi
KEGG pathway msf03250
Organism: Microbacterium schleiferi (Prokaryotes > Bacteria > Actinomycetota > Microbacterium)
Projected from a reference pathway through KEGG orthologs, so not all of it need apply to this organism.
Class: Genetic Information Processing > Information processing in viruses

[Genes]
- IT882_00100: peptidylprolyl isomerase [K03767; EC 5.2.1.8]
